Clusters of the STRING functional association network
Organism: Glycine max
Each line gives the genes, then the name.

A0A0R0FIM1, LOC100803741, A0A0R0JU53, A0A0R0L660, LOC100820620, I1J510_SOYBN, I1J5W1_SOYBN, I1JQ15_SOYBN, I1JSS0_SOYBN, I1JV65_SOYBN, I1K798_SOYBN, I1K9Q2_SOYBN, I1K9Q3_SOYBN, I1KR58_SOYBN, I1L4R5_SOYBN, I1LJI0_SOYBN, I1LKW2_SOYBN, I1LMZ7_SOYBN, HDT1-2, I1LX83_SOYBN, I1MDV9_SOYBN, I1MLF4_SOYBN, I1MYU8_SOYBN, I1N0I5_SOYBN, I1NAI9_SOYBN, I1NAM9_SOYBN, K7L057_SOYBN, K7LA88_SOYBN, K7LDM3_SOYBN, K7LLW6_SOYBN, K7LT17_SOYBN, K7M7A1_SOYBN, K7N1G2_SOYBN, HDT1 -> Plastid fission, and Nucleoplasmin-like domain
A0A0R0FIM1, LOC100803741, A0A0R0JU53, A0A0R0L660, I1J510_SOYBN, I1J5W1_SOYBN, I1JSS0_SOYBN, I1JV65_SOYBN, I1K798_SOYBN, I1KR58_SOYBN, I1LJI0_SOYBN, I1LX83_SOYBN, I1MLF4_SOYBN, I1N0I5_SOYBN, K7L057_SOYBN, K7LDM3_SOYBN, K7LLW6_SOYBN, K7LT17_SOYBN, K7M7A1_SOYBN, K7N1G2_SOYBN -> Plastid fission
A0A0R0FIM1, A0A0R0JU53, A0A0R0L660, I1J5W1_SOYBN, I1JSS0_SOYBN, I1K798_SOYBN, I1KR58_SOYBN, I1LJI0_SOYBN, I1LX83_SOYBN, I1N0I5_SOYBN, K7L057_SOYBN, K7LDM3_SOYBN, K7LLW6_SOYBN, K7LT17_SOYBN, K7M7A1_SOYBN -> Plastid fission
A0A0R0FIM1, A0A0R0L660, I1K798_SOYBN, I1KR58_SOYBN, I1LJI0_SOYBN, I1LX83_SOYBN, I1N0I5_SOYBN, K7LDM3_SOYBN, K7LLW6_SOYBN, K7LT17_SOYBN -> Mixed, incl. Plastid division protein PDV1/PDV2, and Extrinsic component of plastid membrane
A0A0R0FIM1, I1LJI0_SOYBN, I1N0I5_SOYBN, K7LLW6_SOYBN, K7LT17_SOYBN -> Plastid division protein PDV1/PDV2, and ARC6, IMS domain
A0A0R0JU53, I1J5W1_SOYBN, I1JSS0_SOYBN, K7L057_SOYBN, K7M7A1_SOYBN -> Mixed, incl. Protein MULTIPLE CHLOROPLAST DIVISION SITE 1, and Cell division topological specificity factor MinE
LOC100820620, I1JQ15_SOYBN, I1LKW2_SOYBN, I1LMZ7_SOYBN, HDT1-2, I1MDV9_SOYBN, I1MYU8_SOYBN, I1NAI9_SOYBN, I1NAM9_SOYBN, K7LA88_SOYBN, HDT1 -> Nucleoplasmin-like domain, and Contractile ring
I1JQ15_SOYBN, I1LMZ7_SOYBN, HDT1-2, I1MYU8_SOYBN, I1NAM9_SOYBN, K7LA88_SOYBN -> Contractile ring, and Nucleoplasmin-like domain
A0A0R0ICX9, A0A0R0L8V9, I1J4N4_SOYBN, I1KDE4_SOYBN, I1L239_SOYBN, I1L4F4_SOYBN, I1MQ97_SOYBN, K7KKK7_SOYBN, K7LEW0_SOYBN, K7M538_SOYBN, K7N3Y2_SOYBN -> Sperm capacitation, and APO domain
A0A0R0ICX9, I1KDE4_SOYBN, I1L239_SOYBN, I1L4F4_SOYBN, I1MQ97_SOYBN -> APO domain
A0A0R0L8V9, I1J4N4_SOYBN, K7KKK7_SOYBN, K7M538_SOYBN, K7N3Y2_SOYBN -> Sperm capacitation, and Cell division cycle protein 123
A0A0R0I064, C6SWH0_SOYBN, I1JHL9_SOYBN, I1KT08_SOYBN, K7LD43_SOYBN -> Ribosomal L29 protein, and Ribosomal protein L15, bacterial-type
GLYMA_U008600, GLYMA_U040900, A0A0R0E907, A0A0R0F530, GLYMA_U041400, A0A0R0GBL4, A0A0R0GBL8, A0A0R0GLD4, A0A0R0GZZ6, A0A0R0HBQ2, LOC100789133, A0A0R0IH13, A0A0R0K0K3, C6SWD4_SOYBN, C6SY81_SOYBN, C6SYI2_SOYBN, C6SZE2_SOYBN, C6SZG1_SOYBN, C6SZP7_SOYBN, C6T1W7_SOYBN, C6T2L5_SOYBN, C6T2Y2_SOYBN, C6T4D3_SOYBN, C6T4Q0_SOYBN, C6TIE6_SOYBN, I1JAH2_SOYBN, I1JB64_SOYBN, I1JTW0_SOYBN, I1K725_SOYBN, I1K8C1_SOYBN, I1KFZ4_SOYBN, I1KIW8_SOYBN, I1L280_SOYBN, I1L7G4_SOYBN, I1LIH7_SOYBN, I1LMA5_SOYBN, nad9, I1LYP7_SOYBN, I1M0N9_SOYBN, I1M277_SOYBN, I1M904_SOYBN, I1MEF5_SOYBN, I1MVK7_SOYBN, K7K9M8_SOYBN, K7KSD2_SOYBN, K7KXR0_SOYBN, nad6, K7LME1_SOYBN, K7M6J1_SOYBN, K7MG26_SOYBN, K7MSH8_SOYBN, nad5, nad3, nad1, nad2, nad4, nad7, nad4L-2 -> NADH dehydrogenase (ubiquinone) activity
GLYMA_U008600, GLYMA_U040900, A0A0R0E907, GLYMA_U041400, A0A0R0GBL4, A0A0R0GBL8, A0A0R0GLD4, A0A0R0GZZ6, A0A0R0HBQ2, LOC100789133, A0A0R0IH13, A0A0R0K0K3, C6SWD4_SOYBN, C6SY81_SOYBN, C6SYI2_SOYBN, C6SZE2_SOYBN, C6SZG1_SOYBN, C6SZP7_SOYBN, C6T1W7_SOYBN, C6T2L5_SOYBN, C6T2Y2_SOYBN, C6T4D3_SOYBN, C6T4Q0_SOYBN, C6TIE6_SOYBN, I1JAH2_SOYBN, I1JB64_SOYBN, I1JTW0_SOYBN, I1K725_SOYBN, I1K8C1_SOYBN, I1KFZ4_SOYBN, I1KIW8_SOYBN, I1L280_SOYBN, I1LIH7_SOYBN, nad9, I1M0N9_SOYBN, I1M277_SOYBN, I1M904_SOYBN, I1MEF5_SOYBN, I1MVK7_SOYBN, K7KXR0_SOYBN, nad6, K7M6J1_SOYBN, nad5, nad3, nad1, nad2, nad4, nad7, nad4L-2 -> NADH dehydrogenase (ubiquinone) activity
GLYMA_U008600, GLYMA_U040900, A0A0R0E907, GLYMA_U041400, A0A0R0GBL4, A0A0R0GBL8, A0A0R0GLD4, A0A0R0GZZ6, A0A0R0HBQ2, LOC100789133, A0A0R0IH13, A0A0R0K0K3, C6SWD4_SOYBN, C6SY81_SOYBN, C6SYI2_SOYBN, C6SZE2_SOYBN, C6SZG1_SOYBN, C6SZP7_SOYBN, C6T1W7_SOYBN, C6T2L5_SOYBN, C6T2Y2_SOYBN, C6T4D3_SOYBN, C6T4Q0_SOYBN, C6TIE6_SOYBN, I1JAH2_SOYBN, I1JB64_SOYBN, I1JTW0_SOYBN, I1K725_SOYBN, I1K8C1_SOYBN, I1KFZ4_SOYBN, I1KIW8_SOYBN, I1L280_SOYBN, I1LIH7_SOYBN, nad9, I1M0N9_SOYBN, I1M277_SOYBN, I1M904_SOYBN, I1MEF5_SOYBN, I1MVK7_SOYBN, K7KXR0_SOYBN, K7M6J1_SOYBN, nad4L-2 -> NADH dehydrogenase complex
GLYMA_U040900, A0A0R0E907, GLYMA_U041400, A0A0R0GBL8, A0A0R0GLD4, A0A0R0GZZ6, A0A0R0HBQ2, LOC100789133, A0A0R0IH13, A0A0R0K0K3, C6SWD4_SOYBN, C6SY81_SOYBN, C6SYI2_SOYBN, C6SZG1_SOYBN, C6SZP7_SOYBN, C6T1W7_SOYBN, C6T2L5_SOYBN, C6T2Y2_SOYBN, C6T4D3_SOYBN, C6T4Q0_SOYBN, C6TIE6_SOYBN, I1JAH2_SOYBN, I1JB64_SOYBN, I1JTW0_SOYBN, I1K725_SOYBN, I1K8C1_SOYBN, I1KIW8_SOYBN, I1L280_SOYBN, I1LIH7_SOYBN, nad9, I1M0N9_SOYBN, I1M277_SOYBN, I1M904_SOYBN, I1MEF5_SOYBN, I1MVK7_SOYBN, K7KXR0_SOYBN, K7M6J1_SOYBN -> NADH dehydrogenase complex
GLYMA_U040900, A0A0R0E907, A0A0R0GBL8, A0A0R0GZZ6, A0A0R0HBQ2, C6SWD4_SOYBN, C6SY81_SOYBN, C6SZP7_SOYBN, C6T1W7_SOYBN, C6T2L5_SOYBN, C6T4D3_SOYBN, C6T4Q0_SOYBN, C6TIE6_SOYBN, I1JB64_SOYBN, I1JTW0_SOYBN, I1K8C1_SOYBN, I1KIW8_SOYBN, I1L280_SOYBN, I1LIH7_SOYBN, nad9, I1M277_SOYBN, I1M904_SOYBN, I1MEF5_SOYBN, I1MVK7_SOYBN, K7KXR0_SOYBN, K7M6J1_SOYBN -> NADH dehydrogenase complex
GLYMA_U040900, A0A0R0E907, A0A0R0GZZ6, A0A0R0HBQ2, C6SWD4_SOYBN, C6SY81_SOYBN, C6T1W7_SOYBN, C6T2L5_SOYBN, C6T4D3_SOYBN, I1JB64_SOYBN, I1JTW0_SOYBN, I1KIW8_SOYBN, nad9, I1M277_SOYBN, K7KXR0_SOYBN, K7M6J1_SOYBN -> Mitochondrial electron transport, NADH to ubiquinone, and NADH dehydrogenase complex
A0A0R0E907, A0A0R0GZZ6, C6SWD4_SOYBN, C6SY81_SOYBN, C6T1W7_SOYBN, C6T2L5_SOYBN, C6T4D3_SOYBN, I1JB64_SOYBN, I1KIW8_SOYBN, nad9, K7M6J1_SOYBN -> Mixed, incl. Mitochondrial electron transport, NADH to ubiquinone, and GRIM-19 protein
A0A0R0E907, C6T4D3_SOYBN, I1JB64_SOYBN, I1KIW8_SOYBN, nad9, K7M6J1_SOYBN -> Mixed, incl. SLBB domain, and GRIM-19 protein
GLYMA_U009100, A0A0R0J7J3, C6T883_SOYBN, I1JYI1_SOYBN, I1KB15_SOYBN, I1MGB0_SOYBN -> Ribosome hibernation promoting factor/RaiA, and Ribosomal protein S1-like
A0A0R0GZZ6, C6SWD4_SOYBN, C6SY81_SOYBN, C6T1W7_SOYBN, C6T2L5_SOYBN -> Mixed, incl. NDUFB9, LYR domain, and Zinc finger, CHCC-type
C6SZP7_SOYBN, C6T4Q0_SOYBN, I1L280_SOYBN, I1LIH7_SOYBN, I1MVK7_SOYBN -> Mixed, incl. Zinc finger, CHCC-type, and NADH dehydrogenase ubiquinone Fe-S protein 4-like superfamily
A0A0R0GLD4, LOC100789133, A0A0R0IH13, A0A0R0K0K3, C6SYI2_SOYBN, C6SZG1_SOYBN, C6T2Y2_SOYBN, I1JAH2_SOYBN, I1K725_SOYBN, I1M0N9_SOYBN -> NADH dehydrogenase complex
LOC100789133, A0A0R0IH13, C6SZG1_SOYBN, I1JAH2_SOYBN, I1K725_SOYBN -> Mixed, incl. GRIM-19 protein, and NDUFB9, LYR domain
nad3, nad1, nad2, nad4, nad7 -> Ubiquinone, and NADH:ubiquinone oxidoreductase, 49kDa subunit, conserved site
I1L7G4_SOYBN, I1LMA5_SOYBN, I1LYP7_SOYBN, K7MG26_SOYBN, K7MSH8_SOYBN -> Mixed, incl. SLBB domain, and Molybdopterin oxidoreductase
A0A0R0EHV5, A0A0R0F8M9, A0A0R0F8X5, A0A0R0FNA7, A0A0R0HRE0, A0A0R0HRW9, I1JZE8_SOYBN, I1MZF9_SOYBN, K7L514_SOYBN, K7N4Q5_SOYBN -> Mixed, incl. Deoxynucleoside kinase, and Molybdopterin oxidoreductase
A0A0R0EHV5, A0A0R0F8M9, A0A0R0FNA7, A0A0R0HRW9, I1MZF9_SOYBN -> Mixed, incl. Molybdopterin oxidoreductase, and NADH-plastoquinone oxidoreductase, subunit I
A0A0R0F038, K7LWZ9_SOYBN, COX1, COX3, COX2-2 -> Cytochrome-c oxidase activity, and 4Fe-4S binding domain
A0A0R0FKK9, A0A0R0FX70, A0A0R0G0V2, LOC100780641, LOC100527520, A0A0R0KK42, C6SX87_SOYBN, C6SXJ9_SOYBN, C6SYA8_SOYBN, C6SZC5_SOYBN, C6SZG8_SOYBN, C6T2E5_SOYBN, C6T3R2_SOYBN, C6TAW8_SOYBN, C6TBQ2_SOYBN, C6THW5_SOYBN, C6TIG2_SOYBN, C6TIQ7_SOYBN, C6TJ17_SOYBN, C6TJ91_SOYBN, C6TK92_SOYBN, cob, I1J601_SOYBN, I1JCZ8_SOYBN, I1JGV5_SOYBN, I1K146_SOYBN, I1KH45_SOYBN, I1KZ13_SOYBN, I1L0V0_SOYBN, I1L691_SOYBN, I1LGX3_SOYBN, I1LVX2_SOYBN, I1LWR8_SOYBN, I1M5F7_SOYBN, I1MAW4_SOYBN, I1MCI6_SOYBN, I1MM85_SOYBN, I1MMM3_SOYBN, I1MVG5_SOYBN, I1MWP7_SOYBN, I1N7F4_SOYBN, K7KE09_SOYBN, K7KP66_SOYBN, K7L111_SOYBN, K7LZZ5_SOYBN, COX2 -> Cytochrome complex, and Cytochrome-c oxidase activity
A0A0R0FKK9, A0A0R0FX70, A0A0R0G0V2, LOC100780641, LOC100527520, A0A0R0KK42, C6SX87_SOYBN, C6SXJ9_SOYBN, C6SYA8_SOYBN, C6SZC5_SOYBN, C6SZG8_SOYBN, C6T3R2_SOYBN, C6TAW8_SOYBN, C6TBQ2_SOYBN, C6THW5_SOYBN, C6TIG2_SOYBN, C6TIQ7_SOYBN, C6TJ17_SOYBN, C6TJ91_SOYBN, cob, I1J601_SOYBN, I1JCZ8_SOYBN, I1JGV5_SOYBN, I1K146_SOYBN, I1KH45_SOYBN, I1KZ13_SOYBN, I1L0V0_SOYBN, I1L691_SOYBN, I1LGX3_SOYBN, I1LVX2_SOYBN, I1LWR8_SOYBN, I1MAW4_SOYBN, I1MCI6_SOYBN, I1MVG5_SOYBN, I1MWP7_SOYBN, I1N7F4_SOYBN, K7KE09_SOYBN, K7KP66_SOYBN, K7L111_SOYBN, K7LZZ5_SOYBN, COX2 -> Cytochrome complex, and Cytochrome c, class IA/ IB
A0A0R0FKK9, A0A0R0FX70, LOC100780641, LOC100527520, A0A0R0KK42, C6SX87_SOYBN, C6SXJ9_SOYBN, C6SYA8_SOYBN, C6SZG8_SOYBN, C6T3R2_SOYBN, C6TAW8_SOYBN, C6TBQ2_SOYBN, C6THW5_SOYBN, C6TIG2_SOYBN, C6TIQ7_SOYBN, C6TJ17_SOYBN, cob, I1JCZ8_SOYBN, I1JGV5_SOYBN, I1K146_SOYBN, I1KH45_SOYBN, I1KZ13_SOYBN, I1L0V0_SOYBN, I1LGX3_SOYBN, I1MAW4_SOYBN, I1MCI6_SOYBN, I1MVG5_SOYBN, I1MWP7_SOYBN, I1N7F4_SOYBN, K7KE09_SOYBN, K7KP66_SOYBN, K7L111_SOYBN, K7LZZ5_SOYBN, COX2 -> Cytochrome complex, and Cytochrome-c oxidase activity
A0A0R0FKK9, A0A0R0FX70, LOC100780641, LOC100527520, C6SXJ9_SOYBN, C6SYA8_SOYBN, C6SZG8_SOYBN, C6T3R2_SOYBN, C6TBQ2_SOYBN, C6THW5_SOYBN, C6TIG2_SOYBN, C6TIQ7_SOYBN, C6TJ17_SOYBN, cob, I1JCZ8_SOYBN, I1K146_SOYBN, I1KZ13_SOYBN, I1L0V0_SOYBN, I1LGX3_SOYBN, I1MCI6_SOYBN, I1MVG5_SOYBN, I1MWP7_SOYBN, I1N7F4_SOYBN, K7KE09_SOYBN, K7KP66_SOYBN, K7L111_SOYBN, K7LZZ5_SOYBN, COX2 -> Respiratory chain complex III, and Mitochondrial electron transport, cytochrome c to oxygen
A0A0R0FKK9, A0A0R0FX70, LOC100527520, C6SXJ9_SOYBN, C6SZG8_SOYBN, C6T3R2_SOYBN, C6TBQ2_SOYBN, C6THW5_SOYBN, C6TIG2_SOYBN, C6TIQ7_SOYBN, C6TJ17_SOYBN, cob, I1JCZ8_SOYBN, I1K146_SOYBN, I1KZ13_SOYBN, I1LGX3_SOYBN, I1MCI6_SOYBN, I1MVG5_SOYBN, I1MWP7_SOYBN, I1N7F4_SOYBN, K7KP66_SOYBN, K7LZZ5_SOYBN -> Mitochondrial electron transport, ubiquinol to cytochrome c, and Respiratory chain complex IV
A0A0R0FKK9, A0A0R0FX70, LOC100527520, C6SXJ9_SOYBN, C6SZG8_SOYBN, C6T3R2_SOYBN, C6TBQ2_SOYBN, C6THW5_SOYBN, C6TIG2_SOYBN, I1K146_SOYBN, I1LGX3_SOYBN, I1MCI6_SOYBN, I1MVG5_SOYBN, I1MWP7_SOYBN, I1N7F4_SOYBN, K7LZZ5_SOYBN -> Mitochondrial electron transport, ubiquinol to cytochrome c, and Respiratory chain complex IV
A0A0R0FX70, LOC100527520, C6TIG2_SOYBN, I1K146_SOYBN, I1MVG5_SOYBN, I1MWP7_SOYBN, K7LZZ5_SOYBN -> Mitochondrial electron transport, ubiquinol to cytochrome c, and Cytochrome c oxidase, subunit VIa
C6SXJ9_SOYBN, C6SZG8_SOYBN, C6TBQ2_SOYBN, C6THW5_SOYBN, I1N7F4_SOYBN -> Mitochondrial electron transport, ubiquinol to cytochrome c
C6TIQ7_SOYBN, C6TJ17_SOYBN, cob, I1JCZ8_SOYBN, I1KZ13_SOYBN, K7KP66_SOYBN -> Cytochrome b, and Cytochrome c1
LOC100780641, I1L0V0_SOYBN, K7KE09_SOYBN, K7L111_SOYBN, COX2 -> Cytochrome-c oxidase activity
